Fatty acid beta-oxidation in Chondromyces crocatus

Class: Lipid metabolism. Proteins placed by automatic annotation (unreviewed entries).

Member: 3-hydroxyacyl-CoA dehydrogenase (EC 1.1.1.35). Genes: paaG (CMC5_000960, A0A0K1E557), CMC5_082090 (A0A0K1ESY1)
  a (3S)-3-hydroxyacyl-CoA + NAD(+) = a 3-oxoacyl-CoA + NADH + H(+) [RHEA:22432]
Other members. Genes: paaG (CMC5_022070, A0A0K1EB21), CMC5_073460 (A0A0K1ER90)
